Organism: Hypericibacter terrae. Proteins placed by automatic annotation (unreviewed entries).

Other members. Genes: efp (FRZ44_41410, A0A5J6MS16)

Pathway: polypeptide chain elongation (protein biosynthesis) in Hypericibacter terrae.
